Organism: Setaria italica

Inferred computationally, by protein orthology, from the curated rice pathway; names of forms and residue numbers follow that pathway's proteins.

Steps in order:

1. GA14+O2+alpha-ketoglutarate->GA37+CO2+succinate
GA14 + O2 + 2OG -> GA37 + CO2 + SUCCA
Takes place in: cytosol
Where:
  GA14 = gibberellin A14
  2OG = 2-oxoglutarate(2-)
  GA37 = gibberellin A37
  SUCCA = succinate(2-)
Next: step 2

2. GA37+alpha-ketoglutarate+O2->GA36+succinate+CO2+H2O
GA37 + 2OG + O2 -> GA36 + SUCCA + CO2 + H2O
Takes place in: cytosol
Where:
  GA36 = gibberellin A36
Next: step 3

3. GA36+O2+alpha-ketoglutarate->GA4+succinate+CO2
GA36 + O2 + 2OG -> GA4 + SUCCA + CO2
Takes place in: cytosol
Where:
  GA4 = gibberellin A4

Name of the pathway: Gibberellin biosynthesis II (early C-3 hydroxylation)
Plant Reactome R-SIT-1119377; GO: gibberellin biosynthetic process (GO:0009686)

Part of: Hormone signaling, transport, and metabolism